Disease: Spina Bifida Cystica
Species: Mus musculus
Database: Rat Genome Database disease ontology annotations
Description: A form of spinal dysraphism associated with a protruding cyst made up of either meninges (i.e., a MENINGOCELE) or meninges in combination with spinal cord tissue (i.e., a MENINGOMYELOCELE). These lesions are frequently associated with spinal cord dysfunction, HYDROCEPHALUS, and SYRINGOMYELIA. (From Davis et al., Textbook of Neuropathology, 2nd ed, pp224-5)
Identifier: DOID:9007921
Synonyms: Open Spina Bifida; Spina Bifida Aperta; Spina Bifida Manifesta
Parent terms: is a spina bifida
Evidence codes: ISO sequence orthology

Genes annotated directly (5):
- Actl6a (actin-like 6A): ISO PMID:23677776
- Actl6b (actin-like 6B): ISO PMID:23677776
- Chrna7 (cholinergic receptor, nicotinic, alpha polypeptide 7): ISO from CTD PMID:22473653
- Gfap (glial fibrillary acidic protein): ISO from CTD PMID:8422324
- Runx1 (runt related transcription factor 1): treatment, ISO PMID:26172505
